# Cellular respiration > oxidative phosphorylation > NADH dehydrogenase complex > non-core modules > alpha subcomplex > component NDUFA13

Organism: Cucumis sativus L.
Source: MapMan bin assignment (PLAZA 5.0)

Genes assigned to this bin (1):
- CsaV3_2G012290

Identifier: 2.4.1.4.1.10
Parent bin: Cellular respiration > oxidative phosphorylation > NADH dehydrogenase complex > non-core modules > alpha subcomplex
